Glycerol degradation via glycerol kinase pathway in Glossina brevipalpis

Class: Polyol metabolism. Proteins placed by automatic annotation (unreviewed entries).

Sub-pathway: sn-glycerol 3-phosphate from glycerol
Step 1 of 1: glycerol kinase (EC 2.7.1.30). Genes: GBRI031264 (A0A1A9WTD2)
  glycerol + ATP = sn-glycerol 3-phosphate + ADP + H(+) [RHEA:21644]

Not placed at a step:
Other members. Genes: GBRI002270 (A0A1A9W0U9), GBRI005080 (A0A1A9W3H6), GBRI027534 (A0A1A9WPV8), GBRI027536 (A0A1A9WPW0), GBRI028910 (A0A1A9WQZ4)
